Organism: Symbiodinium pilosum. Proteins placed by automatic annotation (unreviewed entries).

Other members. Genes: Ampd2 (SPIL2461_LOCUS22083, A0A812XXB1)

Pathway: IMP biosynthesis via salvage pathway (purine metabolism) in Symbiodinium pilosum.
